Organism: Brassica oleracea
Source: MapMan bin assignment (PLAZA 5.0)

Genes assigned to this bin (1):
- BolC1t02501H

MapMan bin: Protein modification > phosphorylation > protein kinase (CDC7)
Identifier: 18.4.10
Parent bin: Protein modification > phosphorylation
